One subsystem of 70346.7 (emmamglass/ProbioticsAndWomensHealth), a genome-scale metabolic model of Acinetobacter variabilis: 4 reactions and 2 genes.
The model file names no subsystems; reactions are grouped by the subsystem or pathway that their identifiers have in BiGG, VMH, KEGG or MetaCyc, so a group may be only a fragment of its pathway.
The model names genes by KEGG entries, such as lxy:O159_27230. These are probably homologs, not this organism's own genes.

reaction | equation | compartment | EC | gene rule | PMID
(R)-Prunasin beta-D-glucohydrolase | H2O + (R)-Prunasin ⇌ Mandelonitrile + ALPHA-D-GLUCOSE | cytosol | 3.2.1.118 | lxy:O159_27230 | -
amygdalin beta-glucosidase | (R)-Prunasin + ALPHA-D-GLUCOSE ⇌ (R)-Amygdalin + H2O | cytosol | 3.2.1.117 | lxy:O159_27230 | -
alpha-Aminopropiononitrile aminohydrolase | alpha-Aminopropiononitrile + 2 H2O + H+ ⇌ NH3 + D-Alanine | cytosol | 3.5.5.1 | dar:Daro_3329 | -
gamma-Amino-gamma-cyanobutanoate aminohydrolase | 4-Amino-4-cyanobutanoic acid + 2 H2O ⇌ NH3 + D-Glutamate | cytosol | 3.5.5.1 | dar:Daro_3329 | -

Subsystem: Cyanoamino acid metabolism